EMBL GEMs Azospirillum thiophilum BV S: Membrane Lipid Metabolism
Organism: Azospirillum thiophilum BV S
54 reactions and 48 genes.
The model file names no subsystems; reactions are grouped by the subsystem or pathway that their identifiers have in BiGG, VMH, KEGG or MetaCyc, so a group may be only a fragment of its pathway.

1. Acyl-CoA dehydrogenase (butanoyl-CoA) (ACOAD1f), EC 1.3.99.3
   Butanoyl-CoA + FAD <-> Crotonoyl-CoA + FADH2  (cytosol)
   Genes: WP_045583163.1 or WP_045583176.1 or WP_045583177.1 or WP_045583178.1 or WP_045583760.1 or WP_045585712.1 or WP_045586222.1

2. 3-hydroxyacyl-CoA dehydratase (3-hydroxybutanoyl-CoA) (ECOAH1), EC 4.2.1.55
   (S)-3-Hydroxybutanoyl-CoA <-> Crotonoyl-CoA + H2O  (cytosol)
   Genes: WP_045581429.1 or WP_045583162.1 or WP_045583179.1 or WP_045583568.1 or WP_045584309.1 or WP_045584523.1 or WP_045584627.1 or WP_045586039.1

3. Acyl-CoA dehydrogenase (hexanoyl-CoA) (ACOAD2f), EC 1.3.99.3
   FAD + Hexanoyl-CoA (n-C6:0CoA) <-> FADH2 + Trans-Hex-2-enoyl-CoA  (cytosol)
   Genes: WP_045583163.1 or WP_045583176.1 or WP_045583177.1 or WP_045583178.1 or WP_045583760.1 or WP_045585712.1 or WP_045586222.1

4. 3-hydroxyacyl-CoA dehydratase (3-hydroxyhexanoyl-CoA) (ECOAH2), EC 4.2.1.74
   (S)-3-Hydroxyhexanoyl-CoA <-> H2O + Trans-Hex-2-enoyl-CoA  (cytosol)
   Genes: WP_045581429.1 or WP_045583162.1 or WP_045583173.1 or WP_045583179.1 or WP_045583568.1 or WP_045584309.1 or WP_045584523.1 or WP_045584627.1

5. Acyl-CoA dehydrogenase (octanoyl-CoA) (ACOAD3f), EC 1.3.99.3
   FAD + Octanoyl-CoA (n-C8:0CoA) <-> FADH2 + Trans-Oct-2-enoyl-CoA  (cytosol)
   Genes: WP_045583163.1 or WP_045583176.1 or WP_045583177.1 or WP_045583178.1 or WP_045583760.1 or WP_045586222.1

6. 3-hydroxyacyl-CoA dehydratase (3-hydroxyoctanoyl-CoA) (ECOAH3), EC 4.2.1.74
   (S)-3-Hydroxyoctanoyl-CoA <-> H2O + Trans-Oct-2-enoyl-CoA  (cytosol)
   Genes: WP_045581429.1 or WP_045583162.1 or WP_045583173.1 or WP_045583179.1 or WP_045583568.1 or WP_045584309.1 or WP_045584523.1 or WP_045584627.1

7. Acyl-CoA dehydrogenase (dodecanoyl-CoA) (ACOAD5f), EC 1.3.99.3
   Dodecanoyl-CoA (n-C12:0CoA) + FAD -> Trans-Dodec-2-enoyl-CoA + FADH2  (cytosol)
   Genes: WP_045583163.1 or WP_045583176.1 or WP_045583177.1 or WP_045583178.1 or WP_045583760.1 or WP_045586222.1

8. 3-hydroxyacyl-CoA dehydratase (3-hydroxydodecanoyl-CoA) (ECOAH5), EC 4.2.1.74
   (S)-3-Hydroxydodecanoyl-CoA <-> Trans-Dodec-2-enoyl-CoA + H2O  (cytosol)
   Genes: WP_045581429.1 or WP_045583162.1 or WP_045583179.1 or WP_045583568.1 or WP_045584309.1 or WP_045584523.1 or WP_045584627.1

9. Acyl-CoA dehydrogenase (tetradecanoyl-CoA) (ACOAD6f), EC 1.3.99.3
   FAD + Tetradecanoyl-CoA (n-C14:0CoA) <-> FADH2 + Trans-Tetradec-2-enoyl-CoA  (cytosol)
   Genes: WP_045583163.1 or WP_045583176.1 or WP_045583177.1 or WP_045583178.1 or WP_045583760.1 or WP_045586222.1

10. 3-cis-2-trans-enoyl-CoA isomerase (CTECOAI6), EC 5.3.3.8
   Tetradecenoyl-CoA (n-C14:1CoA) <-> Trans-Tetradec-2-enoyl-CoA  (cytosol)
   Genes: WP_045580904.1 or WP_045583162.1 or WP_045583179.1 or WP_045583568.1 or WP_045584309.1 or WP_045584523.1

11. 3-hydroxyacyl-CoA dehydratase (3-hydroxytetradecanoyl-CoA) (ECOAH6), EC 4.2.1.74
   (S)-3-Hydroxytetradecanoyl-CoA <-> H2O + Trans-Tetradec-2-enoyl-CoA  (cytosol)
   Genes: WP_045581429.1 or WP_045583162.1 or WP_045583173.1 or WP_045583179.1 or WP_045583568.1 or WP_045584309.1 or WP_045584523.1 or WP_045584627.1

12. Acyl-CoA dehydrogenase (octadecanoyl-CoA) (ACOAD8f)
   FAD + Stearoyl-CoA (n-C18:0CoA) <-> FADH2 + Trans-Octadec-2-enoyl-CoA  (cytosol)
   Genes: WP_045583163.1 or WP_045583176.1 or WP_045583177.1 or WP_045583178.1 or WP_045583760.1 or WP_045586222.1

13. 3-cis-2-trans-enoyl-CoA isomerase (CTECOAI8), EC 5.3.3.8
   Octadecenoyl-CoA (n-C18:1CoA) <-> Trans-Octadec-2-enoyl-CoA  (cytosol)
   Genes: WP_045580904.1 or WP_045583162.1 or WP_045583179.1 or WP_045583568.1 or WP_045584309.1 or WP_045584523.1

14. 3-hydroxyacyl-CoA dehydratase (3-hydroxyoctadecanoyl-CoA) (ECOAH8), EC 4.2.1.134
   (S)-3-Hydroxyoctadecanoyl-CoA <-> H2O + Trans-Octadec-2-enoyl-CoA  (cytosol)
   Genes: WP_045583162.1 or WP_045583179.1 or WP_045583568.1 or WP_045584309.1 or WP_045584523.1

15. 3-cis-2-trans-enoyl-CoA isomerase (CTECOAI7), EC 5.3.3.8
   Hexadecenoyl-CoA (n-C16:1CoA) <-> Trans-Hexadec-2-enoyl-CoA  (cytosol)
   Genes: WP_045580904.1 or WP_045583162.1 or WP_045583179.1 or WP_045583568.1 or WP_045584309.1 or WP_045584523.1

16. Acyl-CoA dehydrogenase (hexadecanoyl-CoA) (ACOAD7f), EC 1.3.99.3
   FAD + Palmitoyl-CoA (n-C16:0CoA) <-> FADH2 + Trans-Hexadec-2-enoyl-CoA  (cytosol)
   Genes: WP_045583163.1 or WP_045583176.1 or WP_045583177.1 or WP_045583178.1 or WP_045583760.1 or WP_045586222.1

17. 3-hydroxyacyl-CoA dehydratase (3-hydroxyhexadecanoyl-CoA) (ECOAH7), EC 4.2.1.74
   (S)-3-Hydroxyhexadecanoyl-CoA <-> H2O + Trans-Hexadec-2-enoyl-CoA  (cytosol)
   Genes: WP_045581429.1 or WP_045583162.1 or WP_045583173.1 or WP_045583179.1 or WP_045583568.1 or WP_045584309.1 or WP_045584523.1 or WP_045584627.1

18. Acetyl-CoA C-acetyltransferase (ACACT1r), EC 2.3.1.9
   2 Acetyl-CoA <-> Acetoacetyl-CoA + CoA  (cytosol)
   Genes: WP_045580875.1 or WP_045583069.1 or WP_045583643.1 or WP_045584269.1 or WP_045584302.1 or WP_045585888.1

19. 3-hydroxyacyl-CoA dehydrogenase (acetoacetyl-CoA) (HACD1), EC 1.1.1.35
   Acetoacetyl-CoA + H+ + NADH <-> (S)-3-Hydroxybutanoyl-CoA + NAD+  (cytosol)
   Genes: WP_045583174.1 or WP_045585135.1

20. 3-hydroxyacyl-CoA dehydrogenase (acetoacetyl-CoA) (HACD1i), EC 1.1.1.35
   (S)-3-Hydroxybutanoyl-CoA + NAD+ -> Acetoacetyl-CoA + H+ + NADH  (cytosol)
   Genes: WP_045580904.1 or WP_045581199.1 or WP_045584627.1 or WP_045586039.1

21. 3-ketoacyl-CoA thiolase (KAT1), EC 2.3.1.9
   Acetoacetyl-CoA + CoA -> 2 Acetyl-CoA  (cytosol)
   Genes: WP_045585713.1

22. Acetyl-CoA C-acyltransferase (butanoyl-CoA) (r) (ACACT2r), EC 2.3.1.9
   Acetyl-CoA + Butanoyl-CoA <-> 3-Oxohexanoyl-CoA + CoA  (cytosol)
   Genes: WP_045583069.1 or WP_045585888.1 or WP_045586220.1

23. 3-hydroxyacyl-CoA dehydrogenase (3-oxohexanoyl-CoA) (HACD2), EC 1.1.1.35
   3-Oxohexanoyl-CoA + H+ + NADH <-> (S)-3-Hydroxyhexanoyl-CoA + NAD+  (cytosol)
   Genes: WP_045583174.1 or WP_045585135.1 or WP_045586221.1

24. 3-hydroxyacyl-CoA dehydrogenase (3-oxohexanoyl-CoA) (HACD2i), EC 1.1.1.35
   (S)-3-Hydroxyhexanoyl-CoA + NAD+ -> 3-Oxohexanoyl-CoA + H+ + NADH  (cytosol)
   Genes: WP_045580904.1 or WP_045581199.1 or WP_045584627.1

25. Acetyl-CoA C-acyltransferase (hexanoyl-CoA) (r) (ACACT3r), EC 2.3.1.9
   Acetyl-CoA + Hexanoyl-CoA (n-C6:0CoA) <-> 3-Oxooctanoyl-CoA + CoA  (cytosol)
   Genes: WP_045583069.1 or WP_045585888.1 or WP_045586220.1

26. 3-hydroxyacyl-CoA dehydrogenase (3-oxooctanoyl-CoA) (HACD3), EC 1.1.1.35
   3-Oxooctanoyl-CoA + H+ + NADH <-> (S)-3-Hydroxyoctanoyl-CoA + NAD+  (cytosol)
   Genes: WP_045583174.1 or WP_045585135.1 or WP_045586221.1

27. 3-hydroxyacyl-CoA dehydrogenase (3-oxooctanoyl-CoA) (HACD3i), EC 1.1.1.35
   (S)-3-Hydroxyoctanoyl-CoA + NAD+ -> 3-Oxooctanoyl-CoA + H+ + NADH  (cytosol)
   Genes: WP_045580904.1 or WP_045581199.1 or WP_045584627.1

28. Acetyl-CoA C-acyltransferase (octanoyl-CoA) (r) (ACACT4r), EC 2.3.1.9
   Acetyl-CoA + Octanoyl-CoA (n-C8:0CoA) <-> 3-Oxodecanoyl-CoA + CoA  (cytosol)
   Genes: WP_045583069.1 or WP_045585888.1 or WP_045586220.1

29. 3-hydroxyacyl-CoA dehydrogenase (3-oxodecanoyl-CoA) (HACD4), EC 1.1.1.35
   3-Oxodecanoyl-CoA + H+ + NADH <-> (S)-3-Hydroxydecanoyl-CoA + NAD+  (cytosol)
   Genes: WP_045583174.1 or WP_045585135.1 or WP_045586221.1

30. 3-hydroxyacyl-CoA dehydratase (3-hydroxydecanoyl-CoA) (ECOAH4), EC 4.2.1.74
   (S)-3-Hydroxydecanoyl-CoA <-> Trans-Dec-2-enoyl-CoA + H2O  (cytosol)
   Genes: WP_045581429.1 or WP_045583162.1 or WP_045583173.1 or WP_045583179.1 or WP_045583568.1 or WP_045584309.1 or WP_045584523.1 or WP_045584627.1

31. Acyl-CoA dehydrogenase (decanoyl-CoA) (ACOAD4f), EC 1.3.99.3
   Decanoyl-CoA (n-C10:0CoA) + FAD <-> Trans-Dec-2-enoyl-CoA + FADH2  (cytosol)
   Genes: WP_045583163.1 or WP_045583176.1 or WP_045583177.1 or WP_045583178.1 or WP_045583760.1 or WP_045586222.1

32. 3-hydroxyacyl-CoA dehydrogenase (3-oxodecanoyl-CoA) (HACD4i), EC 1.1.1.35
   (S)-3-Hydroxydecanoyl-CoA + NAD+ -> 3-Oxodecanoyl-CoA + H+ + NADH  (cytosol)
   Genes: WP_045580904.1 or WP_045581199.1 or WP_045584627.1

33. Acetyl-CoA C-acyltransferase (dodecanoyl-CoA) (r) (ACACT6r), EC 2.3.1.9
   Acetyl-CoA + Dodecanoyl-CoA (n-C12:0CoA) <-> 3-Oxotetradecanoyl-CoA + CoA  (cytosol)
   Genes: WP_045583069.1 or WP_045585888.1

34. 3-hydroxyacyl-CoA dehydrogenase (3-oxotetradecanoyl-CoA) (HACD6), EC 1.1.1.35
   3-Oxotetradecanoyl-CoA + H+ + NADH <-> (S)-3-Hydroxytetradecanoyl-CoA + NAD+  (cytosol)
   Genes: WP_045583174.1 or WP_045585135.1 or WP_045586221.1

35. 3-hydroxyacyl-CoA dehydrogenase (3-oxotetradecanoyl-CoA) (HACD6i), EC 1.1.1.35
   (S)-3-Hydroxytetradecanoyl-CoA + NAD+ -> 3-Oxotetradecanoyl-CoA + H+ + NADH  (cytosol)
   Genes: WP_045580904.1 or WP_045581199.1 or WP_045584627.1

36. Acetyl-CoA C-acyltransferase (tetradecanoyl-CoA) (r) (ACACT7r), EC 2.3.1.9
   Acetyl-CoA + Tetradecanoyl-CoA (n-C14:0CoA) <-> 3-Oxohexadecanoyl-CoA + CoA  (cytosol)
   Genes: WP_045583069.1 or WP_045585888.1 or WP_045586220.1

37. 3-hydroxyacyl-CoA dehydrogenase (3-oxohexadecanoyl-CoA) (HACD7), EC 1.1.1.35
   3-Oxohexadecanoyl-CoA + H+ + NADH <-> (S)-3-Hydroxyhexadecanoyl-CoA + NAD+  (cytosol)
   Genes: WP_045583174.1 or WP_045585135.1 or WP_045586221.1

38. 3-hydroxyacyl-CoA dehydrogenase (3-oxohexadecanoyl-CoA) (HACD7i), EC 1.1.1.35
   (S)-3-Hydroxyhexadecanoyl-CoA + NAD+ -> 3-Oxohexadecanoyl-CoA + H+ + NADH  (cytosol)
   Genes: WP_045580904.1 or WP_045581199.1 or WP_045584627.1

39. Acetyl-CoA acyltransferase (hexadecanoyl-CoA), (r) (ACACT8r)
   3-Oxooctadecanoyl-CoA + CoA <-> Acetyl-CoA + Palmitoyl-CoA (n-C16:0CoA)  (cytosol)
   Genes: WP_045585888.1

40. Acetyl-CoA carboxylase (ACCOAC), EC 6.4.1.2
   Acetyl-CoA + ATP + Bicarbonate -> ADP + H+ + Malonyl-CoA + Phosphate  (cytosol)
   Genes: (WP_045580473.1 and WP_045580474.1 and WP_045581109.1 and WP_045581404.1) or (WP_045580473.1 and WP_045581109.1 and WP_045581404.1 and WP_045584325.1)

41. Malonyl-CoA-ACP transacylase (MCOATA), EC 2.3.1.86
   Acyl carrier protein + Malonyl-CoA <-> CoA + Malonyl-[acyl-carrier protein]  (cytosol)
   Genes: WP_045580229.1 or (WP_014247969.1 and WP_045580229.1) or (WP_014247969.1 and WP_045584448.1)

42. Fatty acid biosynthesis (n-C12:0) (C120SN)
   Acetoacetyl-ACP + 14 H+ + 4 Malonyl-[acyl-carrier protein] + 10 NADPH -> 4 Acyl carrier protein + 4 CO2 + Dodecanoyl-ACP (n-C12:0ACP) + 5 H2O + 10 NADP+  (cytosol)
   Genes: WP_045580017.1 and WP_045580227.1 and WP_045580228.1 and WP_045580776.1

43. Acetyl-CoA ACP transacylase (ACOATA), EC 2.3.1.86
   Acyl carrier protein + Acetyl-CoA <-> Acetyl-ACP + CoA  (cytosol)
   Genes: WP_045580227.1 or WP_045580550.1 or WP_045582855.1 or WP_045582858.1 or WP_045584499.1 or (WP_014247969.1 and WP_045580550.1)

44. Beta-ketoacyl-ACP synthase (KAS14), EC 2.3.1.86
   Acetyl-ACP + H+ + Malonyl-[acyl-carrier protein] -> Acyl carrier protein + Acetoacetyl-ACP + CO2  (cytosol)
   Genes: WP_045580227.1 or WP_045580550.1 or WP_045581283.1 or WP_045582855.1 or WP_045582858.1 or WP_045584499.1

45. Fatty acid biosynthesis (n-C14:0) (C140SN)
   Acetoacetyl-ACP + 17 H+ + 5 Malonyl-[acyl-carrier protein] + 12 NADPH -> 5 Acyl carrier protein + 5 CO2 + 6 H2O + Myristoyl-ACP (n-C14:0ACP) + 12 NADP+  (cytosol)
   Genes: WP_045580017.1 and WP_045580227.1 and WP_045580228.1 and WP_045580776.1

46. Fatty acid biosynthesis (n-C16:0) (C160SN)
   Acetoacetyl-ACP + 20 H+ + 6 Malonyl-[acyl-carrier protein] + 14 NADPH -> 6 Acyl carrier protein + 6 CO2 + 7 H2O + 14 NADP+ + Palmitoyl-ACP (n-C16:0ACP)  (cytosol)
   Genes: WP_045580017.1 and WP_045580227.1 and WP_045580228.1 and WP_045580776.1

47. 3-hydroxy-myristoyl-ACP synthesis (KAS16)
   Dodecanoyl-ACP (n-C12:0ACP) + 2 H+ + Malonyl-[acyl-carrier protein] + NADPH -> (R)-3-Hydroxytetradecanoyl-[acyl-carrier protein] + Acyl carrier protein + CO2 + NADP+  (cytosol)
   Genes: WP_045580227.1 and WP_045580228.1

48. Beta-ketoacyl-ACP synthase (2) (KAS15), EC 2.3.1.180
   Acetyl-CoA + H+ + Malonyl-[acyl-carrier protein] -> Acetoacetyl-ACP + CO2 + CoA  (cytosol)
   Genes: WP_045580227.1 or WP_045580550.1 or WP_045582858.1 or WP_045584499.1

49. Malonyl-ACP decarboxylase (MACPD), EC 4.1.1.87
   H+ + Malonyl-[acyl-carrier protein] -> Acetyl-ACP + CO2  (cytosol)
   Genes: WP_045580227.1 or WP_045580550.1 or WP_045582855.1 or WP_045582858.1 or WP_045584499.1 or (WP_045584822.1 and WP_045584823.1)

50. Acetyl-CoA C-acyltransferase (decanoyl-CoA) (r) (ACACT5r), EC 2.3.1.9
   3-Oxododecanoyl-CoA + CoA -> Acetyl-CoA + Decanoyl-CoA (n-C10:0CoA)  (cytosol)
   Genes: WP_045583069.1 or WP_045585888.1

51. 3-hydroxyacyl-CoA dehydrogenase (3-oxododecanoyl-CoA) (HACD5), EC 1.1.1.35
   3-Oxododecanoyl-CoA + H+ + NADH <-> (S)-3-Hydroxydodecanoyl-CoA + NAD+  (cytosol)
   Genes: WP_045583174.1 or WP_045585135.1 or WP_045586221.1

52. 3-hydroxyacyl-CoA dehydrogenase (3-oxododecanoyl-CoA) (HACD5i), EC 1.1.1.35
   (S)-3-Hydroxydodecanoyl-CoA + NAD+ -> 3-Oxododecanoyl-CoA + H+ + NADH  (cytosol)
   Genes: WP_045580904.1 or WP_045581199.1 or WP_045584627.1

53. 3-hydroxyacyl-CoA dehydrogenase (3-oxooctadecanoyl-CoA), peroxisomal (HACD8), EC 1.1.1.35
   3-Oxooctadecanoyl-CoA + H+ + NADH <-> (S)-3-Hydroxyoctadecanoyl-CoA + NAD+  (cytosol)
   Genes: WP_045583174.1 or WP_045585135.1

54. 3-hydroxyacyl-CoA dehydrogenase (3-oxooctadecanoyl-CoA) (HACD8i), EC 1.1.1.35
   (S)-3-Hydroxyoctadecanoyl-CoA + NAD+ -> 3-Oxooctadecanoyl-CoA + H+ + NADH  (cytosol)
   Genes: WP_045580904.1

Genes: WP_045580875.1, WP_045583069.1, WP_045583643.1, WP_045584269.1, WP_045584302.1, WP_045585888.1, WP_045586220.1, WP_045580473.1, WP_045580474.1, WP_045581109.1, WP_045581404.1, WP_045584325.1, WP_045583163.1, WP_045583176.1, WP_045583177.1, WP_045583178.1, WP_045583760.1, WP_045585712.1, WP_045586222.1, WP_045580227.1, WP_045580550.1, WP_045582855.1, WP_045582858.1, WP_045584499.1, WP_014247969.1, WP_045580017.1, WP_045580228.1, WP_045580776.1, WP_045580904.1, WP_045583162.1, WP_045583179.1, WP_045583568.1, WP_045584309.1, WP_045584523.1, WP_045581429.1, WP_045584627.1, WP_045586039.1, WP_045583173.1, WP_045583174.1, WP_045585135.1, WP_045581199.1, WP_045586221.1, WP_045581283.1, WP_045585713.1, WP_045584822.1, WP_045584823.1, WP_045580229.1, WP_045584448.1